A KEGG organism pathway
Organism: Wenzhouxiangella marina (Prokaryotes > Bacteria > other Gammaproteobacteria > Wenzhouxiangella)
Projected from a reference pathway through KEGG orthologs, so not all of it need apply to this organism.
Only part of this genome's gene assignments is listed here.

[Reaction sequence 1]
1) 5-Phospho-alpha-D-ribose 1-diphosphate + L-Glutamine => 5-Phosphoribosylamine. 5-Phosphoribosylamine + Diphosphate + L-Glutamate <=> L-Glutamine + 5-Phospho-alpha-D-ribose 1-diphosphate + H2O (R01072, EC 2.4.2.14). Catalysed by amidophosphoribosyltransferase: WM2015_2039.
2) 5-Phosphoribosylamine => 5'-Phosphoribosylglycinamide. ATP + 5-Phosphoribosylamine + Glycine <=> ADP + Orthophosphate + 5'-Phosphoribosylglycinamide (R04144, EC 6.3.4.13). Catalysed by phosphoribosylamine---glycine ligase: WM2015_160.
3) 5'-Phosphoribosylglycinamide => 5'-Phosphoribosyl-N-formylglycinamide. 10-Formyltetrahydrofolate + 5'-Phosphoribosylglycinamide <=> Tetrahydrofolate + 5'-Phosphoribosyl-N-formylglycinamide (R04325, EC 2.1.2.2). Catalysed by phosphoribosylglycinamide formyltransferase 1: WM2015_2468. Alternatively: Formate + ATP + 5'-Phosphoribosylglycinamide <=> ADP + Orthophosphate + 5'-Phosphoribosyl-N-formylglycinamide (R06974, EC 6.3.1.21). Catalysed by phosphoribosylglycinamide formyltransferase 2: WM2015_1203.
4) 5'-Phosphoribosyl-N-formylglycinamide => 2-(Formamido)-N1-(5'-phosphoribosyl)acetamidine. ATP + 5'-Phosphoribosyl-N-formylglycinamide + L-Glutamine + H2O <=> ADP + Orthophosphate + 2-(Formamido)-N1-(5'-phosphoribosyl)acetamidine + L-Glutamate (R04463, EC 6.3.5.3). Catalysed by phosphoribosylformylglycinamidine synthase: WM2015_480.
5) 2-(Formamido)-N1-(5'-phosphoribosyl)acetamidine => Aminoimidazole ribotide. ATP + 2-(Formamido)-N1-(5'-phosphoribosyl)acetamidine <=> ADP + Orthophosphate + Aminoimidazole ribotide (R04208, EC 6.3.3.1). Catalysed by phosphoribosylformylglycinamidine cyclo-ligase: WM2015_2467.
6) Aminoimidazole ribotide => 5-Carboxyamino-1-(5-phospho-D-ribosyl)imidazole. ATP + Aminoimidazole ribotide + HCO3- <=> ADP + Orthophosphate + 5-Carboxyamino-1-(5-phospho-D-ribosyl)imidazole (R07404, EC 6.3.4.18). Catalysed by 5-(carboxyamino)imidazole ribonucleotide synthase: WM2015_1280.
7) 5-Carboxyamino-1-(5-phospho-D-ribosyl)imidazole <=> 1-(5-Phospho-D-ribosyl)-5-amino-4-imidazolecarboxylate (R07405, EC 5.4.99.18). Catalysed by 5-(carboxyamino)imidazole ribonucleotide mutase: WM2015_1279.
8) 1-(5-Phospho-D-ribosyl)-5-amino-4-imidazolecarboxylate <=> 1-(5'-Phosphoribosyl)-5-amino-4-(N-succinocarboxamide)-imidazole. ATP + 1-(5-Phospho-D-ribosyl)-5-amino-4-imidazolecarboxylate + L-Aspartate <=> ADP + Orthophosphate + 1-(5'-Phosphoribosyl)-5-amino-4-(N-succinocarboxamide)-imidazole (R04591, EC 6.3.2.6). Catalysed by phosphoribosylaminoimidazole-succinocarboxamide synthase: WM2015_650.
9) 1-(5'-Phosphoribosyl)-5-amino-4-(N-succinocarboxamide)-imidazole <=> 1-(5'-Phosphoribosyl)-5-amino-4-imidazolecarboxamide. 1-(5'-Phosphoribosyl)-5-amino-4-(N-succinocarboxamide)-imidazole <=> Fumarate + 1-(5'-Phosphoribosyl)-5-amino-4-imidazolecarboxamide (R04559, EC 4.3.2.2). Catalysed by adenylosuccinate lyase: WM2015_1533.
10) 1-(5'-Phosphoribosyl)-5-amino-4-imidazolecarboxamide => 1-(5'-Phosphoribosyl)-5-formamido-4-imidazolecarboxamide. 10-Formyltetrahydrofolate + 1-(5'-Phosphoribosyl)-5-amino-4-imidazolecarboxamide <=> Tetrahydrofolate + 1-(5'-Phosphoribosyl)-5-formamido-4-imidazolecarboxamide (R04560, EC 2.1.2.3). Catalysed by phosphoribosylaminoimidazolecarboxamide formyltransferase / IMP cyclohydrolase: WM2015_161.
11) 1-(5'-Phosphoribosyl)-5-formamido-4-imidazolecarboxamide <=> IMP. IMP + H2O <=> 1-(5'-Phosphoribosyl)-5-formamido-4-imidazolecarboxamide (R01127, EC 3.5.4.10). Catalysed by phosphoribosylaminoimidazolecarboxamide formyltransferase / IMP cyclohydrolase: WM2015_161.

[Reaction sequence 2]
1) IMP => Xanthosine 5'-phosphate. IMP + NAD+ + H2O <=> Xanthosine 5'-phosphate + NADH + H+ (R01130, EC 1.1.1.205). Catalysed by IMP dehydrogenase: WM2015_1368.
2) Xanthosine 5'-phosphate => GMP. ATP + Xanthosine 5'-phosphate + Ammonia <=> AMP + Diphosphate + GMP (R01230, EC 6.3.5.2). Catalysed by GMP synthase (glutamine-hydrolysing): WM2015_1369, WM2015_8. Alternatively: ATP + Xanthosine 5'-phosphate + L-Glutamine + H2O <=> AMP + Diphosphate + GMP + L-Glutamate (R01231, EC 6.3.5.2). Catalysed by GMP synthase (glutamine-hydrolysing): WM2015_1369, WM2015_8.
3) GMP <=> GDP. ATP + GMP <=> ADP + GDP (R00332, EC 2.7.4.8). Catalysed by guanylate kinase: WM2015_255.
4) GDP <=> GTP. ATP + GDP <=> ADP + GTP (R00330, EC 2.7.4.6). Catalysed by nucleoside-diphosphate kinase: WM2015_1549.

[Reaction sequence 3]
1) IMP => N6-(1,2-Dicarboxyethyl)-AMP. GTP + IMP + L-Aspartate <=> GDP + Orthophosphate + N6-(1,2-Dicarboxyethyl)-AMP (R01135, EC 6.3.4.4). Catalysed by adenylosuccinate synthase: WM2015_1321.
2) N6-(1,2-Dicarboxyethyl)-AMP => AMP. N6-(1,2-Dicarboxyethyl)-AMP <=> Fumarate + AMP (R01083, EC 4.3.2.2). Catalysed by adenylosuccinate lyase: WM2015_1533.
3) AMP <=> ADP. ATP + AMP <=> 2 ADP (R00127, EC 2.7.4.3). Catalysed by adenylate kinase: WM2015_270.
4) ADP <=> ATP. ATP + NDP <=> ADP + Nucleoside triphosphate (R00331, EC 2.7.4.6). Catalysed by nucleoside-diphosphate kinase: WM2015_1549.

[Reaction sequence 4]
1) ADP => dADP. dADP + Thioredoxin disulfide + H2O <=> Thioredoxin + ADP (R02017, EC 1.17.4.1). Catalysed by ribonucleoside-diphosphate reductase alpha chain: WM2015_101, WM2015_1605; ribonucleoside-diphosphate reductase beta chain: WM2015_102.
2) dADP <=> dATP. ATP + dADP <=> ADP + dATP (R01137, EC 2.7.4.6). Catalysed by nucleoside-diphosphate kinase: WM2015_1549.
3) New starting compound: GDP => dGDP. dGDP + Thioredoxin disulfide + H2O <=> GDP + Thioredoxin (R02019, EC 1.17.4.1). Catalysed by ribonucleoside-diphosphate reductase alpha chain: WM2015_101, WM2015_1605; ribonucleoside-diphosphate reductase beta chain: WM2015_102.
4) dGDP <=> dGTP. ATP + dGDP <=> ADP + dGTP (R01857, EC 2.7.4.6). Catalysed by nucleoside-diphosphate kinase: WM2015_1549.
5) New starting compound: CDP => dCDP. dCDP + Thioredoxin disulfide + H2O <=> Thioredoxin + CDP (R02024, EC 1.17.4.1). Catalysed by ribonucleoside-diphosphate reductase alpha chain: WM2015_101, WM2015_1605; ribonucleoside-diphosphate reductase beta chain: WM2015_102.
6) dCDP => dCTP. ATP + dCDP <=> ADP + dCTP (R02326, EC 2.7.4.6). Catalysed by nucleoside-diphosphate kinase: WM2015_1549.
7) New starting compound: UDP => dUDP. dUDP + Thioredoxin disulfide + H2O <=> Thioredoxin + UDP (R02018, EC 1.17.4.1). Catalysed by ribonucleoside-diphosphate reductase alpha chain: WM2015_101, WM2015_1605; ribonucleoside-diphosphate reductase beta chain: WM2015_102.
8) dUDP => dUTP. ATP + dUDP <=> ADP + dUTP (R02331, EC 2.7.4.6). Catalysed by nucleoside-diphosphate kinase: WM2015_1549.

[Reaction sequence 5 (genes listed for only part of it)]
1) AMP => IMP. Reaction R00181.
2) IMP => Inosine. IMP + H2O <=> Inosine + Orthophosphate (R01126, EC 3.1.3.5). Catalysed by 5'-nucleotidase: WM2015_1376; 5'/3'-nucleotidase: WM2015_1309.
3) From the substrate of step 1: AMP => Adenosine. AMP + H2O <=> Adenosine + Orthophosphate (R00183, EC 3.1.3.5). Catalysed by 5'-nucleotidase: WM2015_1376; 5'/3'-nucleotidase: WM2015_1309.
4) Adenosine => Inosine. Adenosine + H2O <=> Inosine + Ammonia (R01560, EC 3.5.4.4). Catalysed by purine-nucleoside/S-methyl-5'-thioadenosine phosphorylase / adenosine deaminase: WM2015_407.
5) Inosine <=> Hypoxanthine. Inosine + Orthophosphate <=> Hypoxanthine + alpha-D-Ribose 1-phosphate (R01863, EC 2.4.2.1). Catalysed by purine-nucleoside/S-methyl-5'-thioadenosine phosphorylase / adenosine deaminase: WM2015_407.
6) Hypoxanthine => Xanthine. Reaction R01768 or R01769.
7) Xanthine => Urate. Reaction R02103 or R02107.

[Reaction sequence 6 (genes listed for only part of it)]
1) GMP => Guanosine. GMP + H2O <=> Guanosine + Orthophosphate (R01227, EC 3.1.3.5). Catalysed by 5'-nucleotidase: WM2015_1376; 5'/3'-nucleotidase: WM2015_1309.
2) Guanosine <=> Guanine. Guanosine + Orthophosphate <=> Guanine + alpha-D-Ribose 1-phosphate (R02147, EC 2.4.2.1). Catalysed by purine-nucleoside/S-methyl-5'-thioadenosine phosphorylase / adenosine deaminase: WM2015_407.
3) Guanine => Xanthine. Reaction R01676.
4) Xanthine => Urate. Reaction R02103 or R02107.

[Further reactions]
D-Ribose 5-phosphate => 5-Phospho-alpha-D-ribose 1-diphosphate. ATP + D-Ribose 5-phosphate <=> AMP + 5-Phospho-alpha-D-ribose 1-diphosphate (R01049, EC 2.7.6.1). Catalysed by ribose-phosphate pyrophosphokinase: WM2015_12, WM2015_1403.
AMP => Adenine. AMP + H2O <=> Adenine + D-Ribose 5-phosphate (R00182, EC 3.2.2.4). Catalysed by AMP nucleosidase: WM2015_2088; pyrimidine/purine-5'-nucleotide nucleosidase: WM2015_2375.
Adenine => Hypoxanthine. Adenine + H2O <=> Hypoxanthine + Ammonia (R01244, EC 3.5.4.2). Catalysed by adenine deaminase: WM2015_2900.
Hypoxanthine => IMP. IMP + Diphosphate <=> Hypoxanthine + 5-Phospho-alpha-D-ribose 1-diphosphate (R01132, EC 2.4.2.8). Catalysed by hypoxanthine phosphoribosyltransferase: WM2015_1354.
dAMP <=> dADP. ATP + dAMP <=> ADP + dADP (R01547, EC 2.7.4.3). Catalysed by adenylate kinase: WM2015_270.
dAMP <=> Deoxyadenosine. dAMP + H2O <=> Deoxyadenosine + Orthophosphate (R02088, EC 3.1.3.5). Catalysed by 5'-nucleotidase: WM2015_1376; 5'/3'-nucleotidase: WM2015_1309.
Adenosine <=> AMP. ATP + Adenosine <=> ADP + AMP (R00185, EC 2.7.1.20). Catalysed by adenosine kinase: WM2015_225.
Adenosine <=> Adenine. Adenosine + Orthophosphate <=> Adenine + alpha-D-Ribose 1-phosphate (R01561, EC 2.4.2.1). Catalysed by purine-nucleoside/S-methyl-5'-thioadenosine phosphorylase / adenosine deaminase: WM2015_407.
Xanthine => Xanthosine 5'-phosphate. Xanthosine 5'-phosphate + Diphosphate <=> Xanthine + 5-Phospho-alpha-D-ribose 1-diphosphate (R02142, EC 2.4.2.8). Catalysed by hypoxanthine phosphoribosyltransferase: WM2015_1354.
Xanthosine 5'-phosphate => Xanthosine. Xanthosine 5'-phosphate + H2O <=> Xanthosine + Orthophosphate (R02719, EC 3.1.3.5). Catalysed by 5'-nucleotidase: WM2015_1376; 5'/3'-nucleotidase: WM2015_1309.
P1,P4-Bis(5'-adenosyl)tetraphosphate => ADP. P1,P4-Bis(5'-adenosyl)tetraphosphate + H2O <=> 2 ADP (R00125, EC 3.6.1.41). Catalysed by bis(5'-nucleosyl)-tetraphosphatase (symmetrical): WM2015_343.
ATP => AMP. ATP + H2O <=> AMP + Diphosphate (R00087, EC 3.6.1.9). Catalysed by nucleoside triphosphate diphosphatase: WM2015_1056.
ATP => 3',5'-Cyclic AMP. ATP <=> 3',5'-Cyclic AMP + Diphosphate (R00089, EC 4.6.1.1). Catalysed by adenylate cyclase: WM2015_23.
3',5'-Cyclic AMP => AMP. 3',5'-Cyclic AMP + H2O <=> AMP (R00191, EC 3.1.4.53). Catalysed by 3',5'-cyclic-AMP phosphodiesterase: WM2015_3053.
Guanine => GMP. GMP + Diphosphate <=> Guanine + 5-Phospho-alpha-D-ribose 1-diphosphate (R01229, EC 2.4.2.8). Catalysed by hypoxanthine phosphoribosyltransferase: WM2015_1354.
dGTP => dGMP. dGTP + H2O <=> dGMP + Diphosphate (R01855, EC 3.6.1.-). Catalysed by XTP/dITP diphosphohydrolase: WM2015_252.
dGMP <=> Deoxyguanosine. dGMP + H2O <=> Deoxyguanosine + Orthophosphate (R01968, EC 3.1.3.5). Catalysed by 5'-nucleotidase: WM2015_1376; 5'/3'-nucleotidase: WM2015_1309.
dGMP <=> dGDP. ATP + dGMP <=> ADP + dGDP (R02090, EC 2.7.4.8). Catalysed by guanylate kinase: WM2015_255.
N6-Succino-2-amino-2'-deoxyadenylate => dZMP. N6-Succino-2-amino-2'-deoxyadenylate <=> dZMP + Fumarate (R12851, EC 4.3.2.2). Catalysed by adenylosuccinate lyase: WM2015_1533.
dZMP => dZDP. dZMP + ATP <=> dZDP + ADP (R12852, EC 2.7.4.8). Catalysed by guanylate kinase: WM2015_255.
dZDP => dZTP. dZDP + ATP <=> dZTP + ADP (R12853, EC 2.7.4.6). Catalysed by nucleoside-diphosphate kinase: WM2015_1549.
dGTP => Deoxyguanosine. dGTP + H2O <=> Deoxyguanosine + Triphosphate (R01856, EC 3.1.5.1). Catalysed by dGTPase: WM2015_686.
GTP => GMP. GTP + H2O <=> GMP + Diphosphate (R00426, EC 3.6.1.9). Catalysed by nucleoside triphosphate diphosphatase: WM2015_1056.
GTP => Guanosine 3'-diphosphate 5'-triphosphate. ATP + GTP <=> AMP + Guanosine 3'-diphosphate 5'-triphosphate (R00429, EC 2.7.6.5). Catalysed by GTP pyrophosphokinase: WM2015_628; GTP diphosphokinase / guanosine-3',5'-bis(diphosphate) 3'-diphosphatase: WM2015_257.
Guanosine 3'-diphosphate 5'-triphosphate <=> Guanosine 3',5'-bis(diphosphate). Guanosine 3'-diphosphate 5'-triphosphate + H2O <=> Guanosine 3',5'-bis(diphosphate) + Orthophosphate (R03409, EC 3.6.1.11, 3.6.1.40). Catalysed by exopolyphosphatase / guanosine-5'-triphosphate,3'-diphosphate pyrophosphatase: WM2015_2033.
Guanosine 3',5'-bis(diphosphate) <=> GDP. Guanosine 3',5'-bis(diphosphate) + H2O <=> GDP + Diphosphate (R00336, EC 3.1.7.2). Catalysed by GTP diphosphokinase / guanosine-3',5'-bis(diphosphate) 3'-diphosphatase: WM2015_257.
GTP => 3',5'-Cyclic GMP. GTP <=> 3',5'-Cyclic GMP + Diphosphate (R00434, EC 4.6.1.1). Catalysed by adenylate cyclase: WM2015_23.
IDP <=> ITP. ATP + IDP <=> ADP + ITP (R00722, EC 2.7.4.6). Catalysed by nucleoside-diphosphate kinase: WM2015_1549.
ITP => IMP. ITP + H2O <=> IMP + Diphosphate (R00720, EC 3.6.1.66). Catalysed by XTP/dITP diphosphohydrolase: WM2015_252; nucleoside triphosphate diphosphatase: WM2015_1056.
ADP-ribose => D-Ribose 5-phosphate. ADP-ribose + H2O <=> AMP + D-Ribose 5-phosphate (R01054, EC 3.6.1.13, 3.6.1.-). Catalysed by ADP-ribose diphosphatase: WM2015_394.
alpha-D-Ribose 1-phosphate <=> D-Ribose 5-phosphate (R01057, EC 5.4.2.2, 5.4.2.7). Catalysed by phosphopentomutase: WM2015_969; phosphomannomutase / phosphoglucomutase: WM2015_119, WM2015_2251.
XTP => Xanthosine 5'-phosphate. XTP + H2O <=> Xanthosine 5'-phosphate + Diphosphate (R02720, EC 3.6.1.66). Catalysed by XTP/dITP diphosphohydrolase: WM2015_252.
dIDP <=> dITP. ATP + dIDP <=> ADP + dITP (R03530, EC 2.7.4.6). Catalysed by nucleoside-diphosphate kinase: WM2015_1549.
dITP => 2'-Deoxyinosine 5'-phosphate. dITP + H2O <=> 2'-Deoxyinosine 5'-phosphate + Diphosphate (R03531, EC 3.6.1.66). Catalysed by XTP/dITP diphosphohydrolase: WM2015_252.
3'-AMP => Adenosine. 3'-AMP + H2O <=> Adenosine + Orthophosphate (R01562, EC 3.1.3.6). Catalysed by 5'/3'-nucleotidase: WM2015_1309.
Guanosine 3'-phosphate => Guanosine. Guanosine 3'-phosphate + H2O <=> Guanosine + Orthophosphate (R02148, EC 3.1.3.6). Catalysed by 5'/3'-nucleotidase: WM2015_1309.
Sulfate => Adenylyl sulfate. ATP + Sulfate <=> Diphosphate + Adenylyl sulfate (R00529, EC 2.7.7.4). Catalysed by bifunctional enzyme CysN/CysC: WM2015_526; sulfate adenylyltransferase subunit 2: WM2015_525.
Adenylyl sulfate => 3'-Phosphoadenylyl sulfate. ATP + Adenylyl sulfate <=> ADP + 3'-Phosphoadenylyl sulfate (R00509, EC 2.7.1.25). Catalysed by bifunctional enzyme CysN/CysC: WM2015_526.

The pathway described above: Purine metabolism - Wenzhouxiangella marina
KEGG pathway wma00230
Class: Metabolism > Nucleotide metabolism

[Modules complete in this genome]
De novo purine biosynthesis, PRPP + glutamine => IMP (M00048)
Adenine ribonucleotide biosynthesis, IMP => ADP,ATP (M00049)
Guanine ribonucleotide biosynthesis, IMP => GDP,GTP (M00050)
Deoxyribonucleotide biosynthesis, ADP/GDP/CDP/UDP => dATP/dGTP/dCTP/dUTP (M00053)
PRPP biosynthesis, ribose-5P => PRPP (M00005)
